1,4-dihydroxy-2-naphthoate biosynthesis in Natrarchaeobius halalkaliphilus

Class: Quinol/quinone metabolism. Proteins placed by automatic annotation (unreviewed entries).

Sub-pathway: 1,4-dihydroxy-2-naphthoate from chorismate
Step 2 of 7: 2-succinyl-5-enolpyruvyl-6-hydroxy-3-cyclohexene-1-carboxylic-acid synthase (EC 2.2.1.9). Genes: menD (EA462_07345, A0A3N6LRP1)
  isochorismate + 2-oxoglutarate + H(+) = 5-enolpyruvoyl-6-hydroxy-2-succinyl-cyclohex-3-ene-1-carboxylate + CO2 [RHEA:25593]
Step 4 of 7: o-succinylbenzoate synthase (EC 4.2.1.113). Genes: menC (EA462_07655, A0A3N6M3T9)
  (1R,6R)-6-hydroxy-2-succinyl-cyclohexa-2,4-diene-1-carboxylate = 2-succinylbenzoate + H2O [RHEA:10196]
Step 6 of 7: 1,4-dihydroxy-2-naphthoyl-CoA synthase (EC 4.1.3.36). Genes: menB (EA462_07680, A0A3N6LRT0)
  2-succinylbenzoyl-CoA + H(+) = 1,4-dihydroxy-2-naphthoyl-CoA + H2O [RHEA:26562]
